Tyrosine metabolism - Naasia aerilata
KEGG pathway naei00350
Organism: Naasia aerilata (Prokaryotes > Bacteria > Actinomycetota > Naasia)
Genes are placed on KEGG's reference pathway by orthology. The organism may not use every step.
Only part of this genome's gene assignments is listed here.
Class: Metabolism > Amino acid metabolism

[Reactions]
* L-Tyrosine <=> 3-(4-Hydroxyphenyl)pyruvate. L-Tyrosine + 2-Oxoglutarate <=> 3-(4-Hydroxyphenyl)pyruvate + L-Glutamate (R00734, EC 2.6.1.9). Catalysed by histidinol-phosphate aminotransferase: pat (GCM126_12560).
* Succinate semialdehyde => Succinate. Succinate semialdehyde + NAD+ + H2O <=> Succinate + NADH + H+ (R00713, EC 1.2.1.16). Catalysed by succinate-semialdehyde dehydrogenase / glutarate-semialdehyde dehydrogenase: GCM126_04330, gabD1 (GCM126_11860), GCM126_34010.
* Succinate semialdehyde => Succinate. Succinate semialdehyde + NADP+ + H2O <=> Succinate + NADPH + H+ (R00714, EC 1.2.1.16, 1.2.1.79). Catalysed by succinate-semialdehyde dehydrogenase / glutarate-semialdehyde dehydrogenase: GCM126_04330, gabD1, GCM126_34010.
* 3,4-Dihydroxyphenylethyleneglycol <=> 3,4-Dihydroxymandelaldehyde. 3,4-Dihydroxyphenylethyleneglycol + NAD+ <=> 3,4-Dihydroxymandelaldehyde + NADH + H+ (R04880, EC 1.1.1.1). Catalysed by S-(hydroxymethyl)glutathione dehydrogenase / alcohol dehydrogenase: GCM126_26420.
